Organism: Micromonospora inaquosa. Proteins placed by automatic annotation (unreviewed entries).

Sub-pathway: (S)-tetrahydrodipicolinate from L-aspartate
Step 1 of 4: aspartate kinase (EC 2.7.2.4). Genes: DLJ59_29445 (A0A3N9W8V9)
  L-aspartate + ATP = 4-phospho-L-aspartate + ADP [RHEA:23776]
Step 2 of 4: aspartate-semialdehyde dehydrogenase (EC 1.2.1.11). Genes: asd (DLJ59_29440, A0A3N9W8R3), asd (DLJ59_15525, A0A3N9X4Y1)
  L-aspartate 4-semialdehyde + phosphate + NADP(+) = 4-phospho-L-aspartate + NADPH + H(+) [RHEA:24284]
Step 3 of 4: 4-hydroxy-tetrahydrodipicolinate synthase (EC 4.3.3.7). Genes: dapA (DLJ59_05520, A0A3N9WZD4)
  L-aspartate 4-semialdehyde + pyruvate = (2S,4S)-4-hydroxy-2,3,4,5-tetrahydrodipicolinate + H2O + H(+) [RHEA:34171]
Step 4 of 4: 4-hydroxy-tetrahydrodipicolinate reductase (EC 1.17.1.8). Genes: dapB (DLJ59_05560, A0A3N9WZI2)
  (S)-2,3,4,5-tetrahydrodipicolinate + NADP(+) + H2O = (2S,4S)-4-hydroxy-2,3,4,5-tetrahydrodipicolinate + NADPH + H(+) [RHEA:35331]
  (S)-2,3,4,5-tetrahydrodipicolinate + NAD(+) + H2O = (2S,4S)-4-hydroxy-2,3,4,5-tetrahydrodipicolinate + NADH + H(+) [RHEA:35323]

Sub-pathway: LL-2,6-diaminopimelate from (S)-tetrahydrodipicolinate (succinylase route)
Step 1 of 3: 2,3,4,5-tetrahydropyridine-2,6-dicarboxylate N-succinyltransferase (EC 2.3.1.117). Genes: dapD (DLJ59_20770, A0A3N9X2G3)
  (S)-2,3,4,5-tetrahydrodipicolinate + succinyl-CoA + H2O = (S)-2-succinylamino-6-oxoheptanedioate + CoA [RHEA:17325]

Sub-pathway: DL-2,6-diaminopimelate from LL-2,6-diaminopimelate
Step 1 of 1: diaminopimelate epimerase (EC 5.1.1.7). Genes: dapF (DLJ59_24870, A0A3N9WF28), dapF (DLJ59_13725, A0A3N9WQ96)
  (2S,6S)-2,6-diaminopimelate = meso-2,6-diaminopimelate [RHEA:15393]

Sub-pathway: L-lysine from DL-2,6-diaminopimelate
Step 1 of 1: diaminopimelate decarboxylase (EC 4.1.1.20). Genes: lysA (DLJ59_32990, A0A3N9W455)
  meso-2,6-diaminopimelate + H(+) = L-lysine + CO2 [RHEA:15101]

Pathway: L-lysine biosynthesis via DAP pathway (amino-acid biosynthesis) in Micromonospora inaquosa.
